D-alanine biosynthesis in Chloroflexus aurantiacus J-10-fl

Class: Amino-acid biosynthesis. Proteins placed by automatic annotation (unreviewed entries).

Sub-pathway: D-alanine from L-alanine
Step 1 of 1: alanine racemase (EC 5.1.1.1). Genes: Caur_1795 (A9WD45)
  L-alanine = D-alanine [RHEA:20249]
